Organism: Thiocystis violascens DSM 198, genome GCF_000227745.2 (Gammaproteobacteria); 8 of 9 orthologous groups of one pathway present.

- SecA, Preprotein translocase subunit SecA (COG0653): THIVI_RS11165 (WP_014778702.1, 943 aa)
- SecB, Preprotein translocase subunit SecB (COG1952): THIVI_RS13560 (WP_014779141.1, 160 aa)
- SecE, Preprotein translocase subunit SecE (COG0690): THIVI_RS20235 (WP_014780384.1, 125 aa)
- SecG, Protein translocase subunit SecG (COG1314): THIVI_RS18895 (WP_014780134.1, 172 aa)
- SecY, Preprotein translocase subunit SecY (COG0201): THIVI_RS20400 (WP_014780416.1, 450 aa)
- Srp, Signal recognition particle GTPase Srp/Ffh (COG0541): THIVI_RS09285 (WP_014778335.1, 468 aa)
- FtsY, Signal recognition particle GTPase FtsY (COG0552): THIVI_RS14495 (WP_014779294.1, 423 aa)
- YidC, Membrane protein insertase Oxa1/YidC/SpoIIIJ (COG0706): THIVI_RS14590 (WP_014779313.1, 558 aa)
Not found in this genome: Oxa1 (COG1422)

Pathway or system: Sec pathway.
